L-lysine biosynthesis via AAA pathway in Penicillium italicum

Class: Amino-acid biosynthesis. Proteins placed by automatic annotation (unreviewed entries).

Sub-pathway: L-alpha-aminoadipate from 2-oxoglutarate
Step 1 of 5: homocitrate synthase (EC 2.3.3.14). Genes: PITC_045790 (A0A0A2KRW2)
  acetyl-CoA + 2-oxoglutarate + H2O = (2R)-homocitrate + CoA + H(+) [RHEA:12929]
Step 3 of 5: homoaconitate hydratase (EC 4.2.1.36). Genes: PITC_022390 (A0A0A2KT97)
  (2R,3S)-homoisocitrate = cis-homoaconitate + H2O [RHEA:15485]

Sub-pathway: L-lysine from L-alpha-aminoadipate (fungal route)
Step 1 of 3: L-2-aminoadipate reductase (EC 1.2.1.95); L-aminoadipate-semialdehyde dehydrogenase (EC 1.2.1.31). Genes: PITC_068400 (A0A0A2LE38)
  (S)-2-amino-6-oxohexanoate + AMP + diphosphate + NADP(+) = L-2-aminoadipate + NADPH + ATP + H(+) [RHEA:46936]
  (S)-2-amino-6-oxohexanoate + NADP(+) + H2O = L-2-aminoadipate + NADPH + 2 H(+) [RHEA:12304]
  (S)-2-amino-6-oxohexanoate + NAD(+) + H2O = L-2-aminoadipate + NADH + 2 H(+) [RHEA:12308]
Step 3 of 3: saccharopine dehydrogenase (NAD(+), L-lysine-forming) (EC 1.5.1.7). Genes: PITC_012510 (A0A0A2K865)
  L-saccharopine + NAD(+) + H2O = L-lysine + 2-oxoglutarate + NADH + H(+) [RHEA:12440]
